Organism: Dorcoceras hygrometricum
Source: PlantRegMap (part 1 of 2)
Method: promoter scan with the factor's binding motif, no further support

Genes with the motif in their promoter (2631):
F511_32519, F511_02411, F511_13547, F511_08088, F511_05696, F511_08117, F511_43718, F511_46024, F511_41601, F511_03216, F511_22837, F511_08091, F511_02666, F511_46722, F511_45746, F511_16237, F511_11866, F511_35016, F511_25839, F511_02102, F511_46114, F511_22687, F511_33094, F511_34223, F511_37960,
F511_01163, F511_43294, F511_36540, F511_43996, F511_02354, F511_05303, F511_02363, F511_18802, F511_19310, F511_11416, F511_47338, F511_37923, F511_04304, F511_18022, F511_01693, F511_29867, F511_17192, F511_19822, F511_36029, F511_08511, F511_44891, F511_17849, F511_10905, F511_45703, F511_24182,
F511_39639, F511_13419, F511_34739, F511_20097, F511_47719, F511_28697, F511_08254, F511_39188, F511_44515, F511_02424, F511_47518, F511_47152, F511_02065, F511_45456, F511_43319, F511_27567, F511_46367, F511_18091, F511_10640, F511_45594, F511_04289, F511_23537, F511_30987, F511_29170, F511_45559,
F511_03983, F511_19740, F511_36660, F511_46993, F511_38532, F511_23902, F511_47435, F511_44650, F511_01871, F511_13773, F511_45395, F511_04419, F511_09451, F511_06257, F511_19235, F511_43437, F511_15548, F511_45802, F511_22719, F511_14430, F511_29964, F511_31681, F511_25338, F511_04569, F511_46509,
F511_08503, F511_35642, F511_09398, F511_16641, F511_15569, F511_21496, F511_04026, F511_14537, F511_08056, F511_46886, F511_08052, F511_46738, F511_29752, F511_38585, F511_19585, F511_08505, F511_32456, F511_21135, F511_46189, F511_45267, F511_00516, F511_21886, F511_02298, F511_04723, F511_08121,
F511_46469, F511_40436, F511_16108, F511_35889, F511_41215, F511_27858, F511_09371, F511_01509, F511_20461, F511_46178, F511_08020, F511_19690, F511_15559, F511_46287, F511_15287, F511_39009, F511_46880, F511_32107, F511_47321, F511_22756, F511_07499, F511_06339, F511_24641, F511_24007, F511_04319,
F511_30376, F511_24365, F511_10501, F511_36363, F511_16442, F511_32790, F511_44546, F511_30787, F511_19674, F511_35222, F511_08606, F511_33262, F511_08085, F511_09295, F511_08041, F511_32316, F511_18506, F511_22262, F511_47443, F511_46721, F511_45784, F511_43009, F511_39595, F511_30303, F511_26157,
F511_08541, F511_15027, F511_07518, F511_19186, F511_22920, F511_45221, F511_27988, F511_44694, F511_38083, F511_35734, F511_03735, F511_12097, F511_16217, F511_16384, F511_21069, F511_28956, F511_21518, F511_22223, F511_40959, F511_39705, F511_33466, F511_45595, F511_44722, F511_19579, F511_42808,
F511_18290, F511_42699, F511_25242, F511_40734, F511_28970, F511_32992, F511_38586, F511_12662, F511_24717, F511_26077, F511_13752, F511_33292, F511_32086, F511_43560, F511_12354, F511_14798, F511_43659, F511_08544, F511_06343, F511_12010, F511_41789, F511_46693, F511_30480, F511_33132, F511_34778,
F511_44388, F511_34035, F511_46139, F511_36585, F511_37085, F511_23343, F511_14499, F511_43925, F511_09373, F511_45838, F511_46796, F511_34172, F511_40094, F511_04307, F511_46016, F511_08843, F511_09383, F511_36436, F511_22066, F511_02413, F511_28307, F511_38309, F511_26111, F511_08526, F511_44828,
F511_30047, F511_41068, F511_20527, F511_09361, F511_25634, F511_46494, F511_19548, F511_01030, F511_25024, F511_47002, F511_07064, F511_42120, F511_45358, F511_43791, F511_09399, F511_35556, F511_29482, F511_05889, F511_23439, F511_42558, F511_02364, F511_30140, F511_15253, F511_19677, F511_45702,
F511_45707, F511_12090, F511_31251, F511_27978, F511_24278, F511_47198, F511_43451, F511_04610, F511_24736, F511_08536, F511_33164, F511_23996, F511_22521, F511_11019, F511_32912, F511_38087, F511_13064, F511_12418, F511_30326, F511_47595, F511_46658, F511_23210, F511_09405, F511_08089, F511_08084,
F511_41749, F511_45513, F511_24287, F511_37027, F511_06798, F511_46385, F511_42514, F511_47177, F511_02365, F511_45410, F511_25388, F511_08120, F511_08105, F511_38581, F511_35028, F511_02368, F511_08342, F511_16353, F511_40667, F511_28477, F511_43742, F511_45539, F511_23499, F511_26645, F511_22860,
F511_06898, F511_08538, F511_15545, F511_47656, F511_09090, F511_09409, F511_28183, F511_28484, F511_37223, F511_03508, F511_45623, F511_45892, F511_15564, F511_33437, F511_41303, F511_24596, F511_25390, F511_16109, F511_13939, F511_31072, F511_37300, F511_02414, F511_46032, F511_08040, F511_14632,
F511_43728, F511_19681, F511_14703, F511_37151, F511_08081, F511_13404, F511_04764, F511_40912, F511_27921, F511_12735, F511_35211, F511_18194, F511_41839, F511_45827, F511_45271, F511_26256, F511_20175, F511_46255, F511_33982, F511_21238, F511_00598, F511_12635, F511_44980, F511_36096, F511_23828,
F511_47606, F511_04334, F511_33460, F511_29962, F511_19475, F511_46875, F511_46076, F511_39600, F511_43231, F511_21068, F511_26972, F511_15825, F511_29963, F511_20610, F511_14982, F511_35168, F511_42565, F511_01332, F511_08053, F511_09464, F511_08029, F511_44187, F511_10806, F511_02409, F511_43629,
F511_01930, F511_25318, F511_08026, F511_11365, F511_36234, F511_22785, F511_11958, F511_36889, F511_19418, F511_36925, F511_30018, F511_33274, F511_45386, F511_16208, F511_26649, F511_00134, F511_28658, F511_02685, F511_46080, F511_46541, F511_44176, F511_26670, F511_20125, F511_24345, F511_39938,
F511_36519, F511_44043, F511_30273, F511_43891, F511_47646, F511_28042, F511_43851, F511_29957, F511_46065, F511_25988, F511_25290, F511_27735, F511_46480, F511_15843, F511_23340, F511_19885, F511_08125, F511_15561, F511_38355, F511_09365, F511_24899, F511_46464, F511_08046, F511_30261, F511_09865,
F511_04291, F511_44929, F511_23566, F511_10862, F511_45776, F511_05622, F511_13322, F511_22345, F511_45992, F511_30838, F511_21375, F511_44037, F511_34788, F511_46550, F511_26923, F511_21309, F511_32249, F511_13065, F511_36071, F511_35473, F511_02814, F511_23976, F511_45532, F511_05276, F511_40901,
F511_15544, F511_42465, F511_09394, F511_07517, F511_09268, F511_47757, F511_14584, F511_04324, F511_05366, F511_38539, F511_19174, F511_02391, F511_08106, F511_35845, F511_45343, F511_08099, F511_33213, F511_29857, F511_19575, F511_16972, F511_25847, F511_04320, F511_13403, F511_46594, F511_30764,
F511_00489, F511_26761, F511_38745, F511_27726, F511_31702, F511_45972, F511_46002, F511_47220, F511_22547, F511_26223, F511_08504, F511_14980, F511_22780, F511_24713, F511_37207, F511_14372, F511_09657, F511_13570, F511_04519, F511_02359, F511_11633, F511_37810, F511_12546, F511_41021, F511_41398,
F511_27916, F511_33241, F511_16983, F511_02674, F511_26054, F511_02421, F511_47302, F511_09446, F511_45018, F511_04373, F511_23989, F511_38133, F511_09388, F511_29718, F511_46515, F511_02353, F511_19354, F511_04618, F511_21298, F511_42143, F511_16225, F511_05283, F511_19800, F511_42669, F511_23738,
F511_29953, F511_46150, F511_13775, F511_43848, F511_38950, F511_25208, F511_37023, F511_46637, F511_47047, F511_16228, F511_41987, F511_15546, F511_31648, F511_18870, F511_39659, F511_01893, F511_31348, F511_34974, F511_12499, F511_45731, F511_03713, F511_30833, F511_34218, F511_35083, F511_23458,
F511_08339, F511_28640, F511_28049, F511_00523, F511_03707, F511_35481, F511_10495, F511_46542, F511_08226, F511_39936, F511_47414, F511_25563, F511_16040, F511_21665, F511_31106, F511_03919, F511_26183, F511_41666, F511_05905, F511_31559, F511_13526, F511_30224, F511_02410, F511_11210, F511_18851,
F511_33490, F511_01565, F511_26338, F511_09389, F511_02351, F511_46012, F511_47385, F511_29698, F511_18550, F511_05132, F511_05232, F511_28019, F511_17907, F511_30406, F511_32905, F511_18813, F511_34737, F511_13882, F511_41007, F511_47120, F511_08104, F511_47447, F511_46347, F511_33344, F511_46319,
F511_19349, F511_28631, F511_10152, F511_24876, F511_08396, F511_38121, F511_25663, F511_15575, F511_32604, F511_47615, F511_34808, F511_10651, F511_08494, F511_33824, F511_46862, F511_41364, F511_09375, F511_36924, F511_07403, F511_25211, F511_44983, F511_24164, F511_46144, F511_45884, F511_35709,
F511_26712, F511_08806, F511_36482, F511_44949, F511_46148, F511_03451, F511_09732, F511_08047, F511_10172, F511_18303, F511_40318, F511_39492, F511_40905, F511_00161, F511_22944, F511_26431, F511_32717, F511_08001, F511_27836, F511_23047, F511_32981, F511_03414, F511_46900, F511_02355, F511_29956,
F511_03790, F511_26509, F511_45536, F511_43979, F511_18036, F511_43889, F511_45528, F511_45591, F511_17271, F511_22674, F511_46887, F511_12688, F511_34922, F511_39874, F511_34338, F511_32315, F511_25288, F511_28813, F511_35606, F511_29589, F511_09546, F511_45788, F511_34467, F511_16567, F511_14314,
F511_33364, F511_11223, F511_31700, F511_04293, F511_15555, F511_26725, F511_46972, F511_21139, F511_46528, F511_24376, F511_39190, F511_39012, F511_28828, F511_29935, F511_08514, F511_47290, F511_02395, F511_15570, F511_42555, F511_08512, F511_30078, F511_08080, F511_45876, F511_06606, F511_18555,
F511_39775, F511_31885, F511_40648, F511_47221, F511_25209, F511_45073, F511_22267, F511_03253, F511_28035, F511_32482, F511_16414, F511_04311, F511_27844, F511_34786, F511_43672, F511_18474, F511_25195, F511_43538, F511_30393, F511_14583, F511_45651, F511_45334, F511_17537, F511_33420, F511_03680,
F511_40744, F511_03564, F511_37825, F511_16197, F511_25194, F511_25034, F511_08123, F511_24823, F511_45169, F511_03258, F511_09005, F511_04333, F511_15037, F511_28766, F511_45566, F511_43862, F511_18442, F511_47329, F511_43142, F511_21546, F511_45415, F511_24159, F511_06809, F511_47081, F511_01084,
F511_16264, F511_02422, F511_29635, F511_39227, F511_47665, F511_22355, F511_26320, F511_02988, F511_28293, F511_44059, F511_02350, F511_14381, F511_23258, F511_46935, F511_08034, F511_12254, F511_22699, F511_36044, F511_45332, F511_03250, F511_19577, F511_32246, F511_19242, F511_08383, F511_20585,
F511_03217, F511_27801, F511_47301, F511_00743, F511_12440, F511_45403, F511_36685, F511_34122, F511_33656, F511_47505, F511_05181, F511_39070, F511_27448, F511_46842, F511_13630, F511_22235, F511_18101, F511_12342, F511_04219, F511_22318, F511_31230, F511_18376, F511_32216, F511_11386, F511_34686,
F511_08540, F511_37249, F511_08531, F511_15949, F511_13192, F511_13294, F511_16797, F511_10922, F511_46944, F511_40831, F511_31913, F511_02348, F511_09589, F511_25765, F511_22057, F511_29188, F511_32904, F511_40040, F511_36156, F511_26615, F511_11707, F511_08489, F511_28646, F511_41618, F511_15054,
F511_25128, F511_02854, F511_46501, F511_02001, F511_46969, F511_34479, F511_03072, F511_31668, F511_11904, F511_09458, F511_14580, F511_28235, F511_46186, F511_34496, F511_13702, F511_08116, F511_17373, F511_03398, F511_39687, F511_12284, F511_45998, F511_26107, F511_47663, F511_03119, F511_41148,
F511_38305, F511_35321, F511_08114, F511_38709, F511_39479, F511_44170, F511_25191, F511_33564, F511_04249, F511_13897, F511_19227, F511_46375, F511_08532, F511_09058, F511_13306, F511_08525, F511_37299, F511_17565, F511_20455, F511_20994, F511_03054, F511_22139, F511_37254, F511_06631, F511_31273,
F511_18193, F511_16206, F511_33550, F511_04066, F511_05301, F511_44779, F511_12047, F511_40239, F511_26524, F511_18830, F511_25204, F511_35860, F511_09448, F511_44235, F511_14148, F511_40954, F511_35949, F511_16195, F511_23685, F511_27132, F511_00152, F511_45342, F511_26751, F511_41887, F511_21713,
F511_46995, F511_09452, F511_05326, F511_21215, F511_47366, F511_06710, F511_24277, F511_29771, F511_09548, F511_36134, F511_27429, F511_47019, F511_40890, F511_16786, F511_03715, F511_26162, F511_24476, F511_28893, F511_34094, F511_39341, F511_13106, F511_44989, F511_20365, F511_43249, F511_30400,
F511_37212, F511_45519, F511_41366, F511_02469, F511_15149, F511_40460, F511_35723, F511_15574, F511_21726, F511_37953, F511_45546, F511_16319, F511_26383, F511_46925, F511_09460, F511_07416, F511_33293, F511_15882, F511_46620, F511_40948, F511_02892, F511_18436, F511_05278, F511_38128, F511_36704,
F511_08500, F511_11764, F511_47155, F511_45538, F511_36121, F511_44465, F511_15549, F511_45854, F511_13446, F511_11132, F511_29646, F511_32643, F511_31619, F511_17893, F511_13784, F511_09360, F511_08529, F511_02407, F511_41950, F511_45914, F511_19580, F511_20965, F511_04284, F511_00750, F511_23701,
F511_22544, F511_09445, F511_46934, F511_37850, F511_41876, F511_25291, F511_02254, F511_36249, F511_44275, F511_27817, F511_18166, F511_13131, F511_02209, F511_45488, F511_20170, F511_01511, F511_09362, F511_32935, F511_41241, F511_25629, F511_08018, F511_45696, F511_08522, F511_14449, F511_09323,
F511_19576, F511_13983, F511_12253, F511_32025, F511_01232, F511_27311, F511_26553, F511_46053, F511_08037, F511_29853, F511_02357, F511_04594, F511_05737, F511_20555, F511_04446, F511_46329, F511_46939, F511_43215, F511_27046, F511_00655, F511_46827, F511_45162, F511_30456, F511_46987, F511_43301,
F511_29442, F511_43364, F511_04664, F511_07949, F511_45583, F511_01128, F511_46688, F511_47581, F511_28720, F511_22111, F511_16746, F511_36680, F511_19160, F511_12395, F511_33808, F511_20649, F511_43278, F511_08107, F511_46270, F511_41674, F511_14086, F511_37310, F511_26492, F511_11313, F511_06679,
F511_13429, F511_44634, F511_25033, F511_15332, F511_47396, F511_25201, F511_02415, F511_08128, F511_16298, F511_45601, F511_07998, F511_08042, F511_46612, F511_35791, F511_35436, F511_43230, F511_06530, F511_14382, F511_28645, F511_41902, F511_30307, F511_34520, F511_07769, F511_16513, F511_46284,
F511_44649, F511_44419, F511_43964, F511_08510, F511_46328, F511_21605, F511_33842, F511_23846, F511_04323, F511_47368, F511_30682, F511_39996, F511_01372, F511_27282, F511_45171, F511_40828, F511_22848, F511_34810, F511_34275, F511_45726, F511_42703, F511_02416, F511_15167, F511_16147, F511_16656,
F511_18463, F511_27115, F511_10139, F511_20940, F511_23234, F511_09368, F511_44528, F511_02423, F511_33294, F511_14222, F511_35387, F511_47008, F511_37240, F511_09384, F511_09395, F511_08520, F511_47357, F511_44133, F511_45400, F511_04707, F511_14177, F511_27884, F511_32290, F511_09390, F511_25560,
F511_15736, F511_00125, F511_15345, F511_08095, F511_35759, F511_19709, F511_19574, F511_10368, F511_13958, F511_16901, F511_47048, F511_41170, F511_23686, F511_45083, F511_09397, F511_46496, F511_43393, F511_43608, F511_08100, F511_30271, F511_16223, F511_20518, F511_45312, F511_08025, F511_08602,
F511_39344, F511_00619, F511_16973, F511_32775, F511_09382, F511_13375, F511_05693, F511_21236, F511_02382, F511_08082, F511_36191, F511_18368, F511_38131, F511_15828, F511_44365, F511_43421, F511_32001, F511_22417, F511_43344, F511_31586, F511_15573, F511_09056, F511_22511, F511_19346, F511_47264,
F511_46356, F511_40059, F511_08048, F511_47353, F511_21523, F511_45764, F511_47499, F511_26612, F511_46638, F511_33450, F511_08495, F511_28490, F511_41282, F511_47448, F511_02610, F511_43191, F511_04515, F511_34653, F511_22218, F511_25764, F511_34781, F511_42256, F511_46339, F511_20185, F511_18988,
F511_46470, F511_28043, F511_44137, F511_46777, F511_30453, F511_38703, F511_16342, F511_32323, F511_10040, F511_06946, F511_02658, F511_43607, F511_36520, F511_47382, F511_06279, F511_03313, F511_46682, F511_09777, F511_02396, F511_15847, F511_17118, F511_27252, F511_27882, F511_45227, F511_18678,
F511_04840, F511_11549, F511_40787, F511_32303, F511_12402, F511_09367, F511_22114, F511_15965, F511_33121, F511_43810, F511_09676, F511_12166, F511_27320, F511_40370, F511_21618, F511_36984, F511_02444, F511_33227, F511_24564, F511_45425, F511_45708, F511_06551, F511_21840, F511_04438, F511_45699,
F511_08124, F511_45879, F511_08521, F511_09944, F511_43054, F511_44696, F511_02345, F511_05092, F511_38450, F511_09391, F511_24750, F511_17400, F511_40893, F511_23205, F511_02380, F511_06540, F511_35688, F511_35629, F511_02799, F511_02202, F511_24328, F511_46806, F511_28918, F511_44129, F511_05771,
F511_35425, F511_29654, F511_22282, F511_05612, F511_16605, F511_08119, F511_04287, F511_46427, F511_24275, F511_28861, F511_10876, F511_23285, F511_08060, F511_23027, F511_46101, F511_02978, F511_21627, F511_47113, F511_34031, F511_46681, F511_11769, F511_17187, F511_14882, F511_12761, F511_42070

Regulon: F511_38549 targets
